One subsystem of AGORA2 Brachyspira aalborgi PC2777IV, a genome-scale metabolic model of Brachyspira aalborgi PC2777IV, version 2.01: 9 reactions and 10 genes.

- D-Erythrose 4-phosphate + H2O + Phosphoenolpyruvate => 2-Dehydro-3-deoxy-D-arabino-heptonate 7-phosphate + phosphate in the cytosol. 3-deoxy-D-arabino-heptulosonate 7-phosphate synthetase (EC 4.1.2.15), encoded by unknown genes and (Brachyspira_aalborgi_PC2777IV__.RAST.CDS.718 or Brachyspira_aalborgi_PC2777IV__.RAST.CDS.796).
- 2-Dehydro-3-deoxy-D-arabino-heptonate 7-phosphate => 3-Dehydroquinate + phosphate in the cytosol. 3-dehydroquinate synthase (EC 4.2.3.4), encoded by Brachyspira_aalborgi_PC2777IV__.RAST.CDS.705.
- 3-Dehydroquinate => 3-Dehydroshikimate + H2O in the cytosol. 3-dehydroquinate dehydratase, irreversible (EC 4.2.1.10), encoded by Brachyspira_aalborgi_PC2777IV__.RAST.CDS.1185.
- 3-Dehydroshikimate + H+ + NADPH <=> NADP+ + Shikimate in the cytosol. shikimate dehydrogenase (EC 1.1.1.25), encoded by Brachyspira_aalborgi_PC2777IV__.RAST.CDS.1184.
- ATP + Shikimate => ADP + H+ + Shikimate 5-phosphate in the cytosol. shikimate kinase (EC 2.7.1.71), encoded by Brachyspira_aalborgi_PC2777IV__.RAST.CDS.1192.
- Phosphoenolpyruvate + Shikimate 5-phosphate <=> 5-O-(1-Carboxyvinyl)-3-phosphoshikimate + phosphate in the cytosol. 3-phosphoshikimate 1-carboxyvinyltransferase (EC 2.5.1.19), encoded by Brachyspira_aalborgi_PC2777IV__.RAST.CDS.2314.
- 5-O-(1-Carboxyvinyl)-3-phosphoshikimate => chorismate + phosphate in the cytosol. chorismate synthase (EC 4.2.3.5), encoded by Brachyspira_aalborgi_PC2777IV__.RAST.CDS.2326.
- 2-Oxoglutarate + L-phenylalanine <=> L-glutamate + keto-phenylpyruvate in the cytosol. Phenylalanine Transaminase (EC 2.6.1.1, 2.6.1.42, 2.6.1.5, 2.6.1.57, 2.6.1.58, 2.6.1.9), encoded by Brachyspira_aalborgi_PC2777IV__.RAST.CDS.2056 and unknown gene.
- H+ + Prephenate => CO2 + H2O + keto-phenylpyruvate in the cytosol. prephenate dehydratase (EC 4.2.1.51), encoded by Brachyspira_aalborgi_PC2777IV__.RAST.CDS.1191.

Genes: Brachyspira_aalborgi_PC2777IV__.RAST.CDS.2326, Brachyspira_aalborgi_PC2777IV__.RAST.CDS.718, Brachyspira_aalborgi_PC2777IV__.RAST.CDS.796, Brachyspira_aalborgi_PC2777IV__.RAST.CDS.705, Brachyspira_aalborgi_PC2777IV__.RAST.CDS.1185, Brachyspira_aalborgi_PC2777IV__.RAST.CDS.2056, Brachyspira_aalborgi_PC2777IV__.RAST.CDS.1191, Brachyspira_aalborgi_PC2777IV__.RAST.CDS.2314, Brachyspira_aalborgi_PC2777IV__.RAST.CDS.1184, Brachyspira_aalborgi_PC2777IV__.RAST.CDS.1192

Subsystem: Phenylalanine metabolism